Sucrose metabolism in Tatumella ptyseos ATCC 33301

Class: Glycan biosynthesis. Proteins placed by automatic annotation (unreviewed entries).

Other members. Genes: sacA (GTPT_0114, A0A085JPZ5)
